# SIGLEC11
Organism: Homo sapiens
Evidence: text mining, prediction, high-throughput screens or automatic expansion of pathway diagrams; not curated as such by hand
Identifier: Q96RL6
Protein name: Sialic acid-binding Ig-like lectin 11

Text-mined or predicted regulation:
Transcription factors without a cited paper, each regulates transcription of SIGLEC11: CEBPA, FOS [HOCOMOCO, PAZAR, DoRothEA confidence C]; CTCF, EGR1, ESR1, FOXA1, HNF4A, TFAP2C [PAZAR, DoRothEA confidence D]; SPI1 [ARACNe-GTEx, PAZAR, DoRothEA confidence D]

Intercellular roles and location: cell surface, plasma membrane transmembrane, receptor, transmembrane